Organism: Gallus gallus

Inferred computationally, by protein orthology, from the curated human pathway; names of forms and residue numbers follow that pathway's proteins.

Steps, following the curated links (steps without a link are placed after those that make their inputs):

Step 1. PP1 dephosphorylates RNA Pol II
Equation: CPA:Spliceosomal A complex (uncleaved pre-mRNA) + 13 H2O → 13 Pi + CPA:Spliceosomal A complex (uncleaved pre-mRNA, RNA Pol II Ser5 dephosphorylated)
Location: nucleoplasm
Catalysed by: CPA:Spliceosomal A complex (uncleaved pre-mRNA), protein serine/threonine phosphatase activity (EC 3.1.3.16)
Where:
  CPA:Spliceosomal A complex (uncleaved pre-mRNA) = complex of Spliceosomal A complex (capped, methylated pre-mRNA), CPA complex
  Spliceosomal A complex (capped, methylated pre-mRNA) = complex of DNAJC8, U2AF, RBM10, RBM25, TCERG1, SUGP1, PPP1R8, Ghost homologue of SRRM2, DDX5, Ghost homologue of CCAR1, Ghost homologue of SRRT, Ghost homologue of DHX9, capped, methylated pre-mRNP:CBC complex, HTATSF1, U2 snRNP, CDC40, U1 snRNP, RBM23(2-530), PRPF40A
  U2AF = complex of Ghost homologue of U2AF2, U2AF1
  capped, methylated pre-mRNP:CBC complex = complex of capped, methylated pre-mRNA:CBC Complex, Alternative Splicing Factors
  capped, methylated pre-mRNA:CBC Complex = complex of RNA Polymerase II holoenzyme complex (hyperphosphorylated):TFIIF complex, Ghost homologue of pre-mRNA, capped and methylated, Cap Binding Complex (CBC)
  RNA Polymerase II holoenzyme complex (hyperphosphorylated):TFIIF complex = complex of TFIIF, RNA Polymerase II holoenzyme complex (hyperphosphorylated)
  TFIIF = complex of GTF2F2, Ghost homologue of GTF2F1
  RNA Polymerase II holoenzyme complex (hyperphosphorylated) = complex of POLR2I, POLR2B, POLR2F, Ghost homologue of POLR2K, POLR2E, POLR2C, POLR2L, Ghost homologue of p-S2,S5(CTD)-POLR2A, POLR2D, Ghost homologue of POLR2J, Ghost homologue of POLR2G, POLR2H
  Cap Binding Complex (CBC) = complex of NCBP1, NCBP2
  Alternative Splicing Factors = any of PCBP2, PTBP1, nonshuttling SRSFs, shuttling SRSFs, HNRNPU, shuttling HNRNPs, YBX1, TRA2B
  nonshuttling SRSFs = any of SRSF11, SRSF2, SRSF5, SRSF10(1-261)
  shuttling SRSFs = any of SRSF1, SRSF10(1-262), SRSF3, SRSF5A(1-494), SRSF7
  shuttling HNRNPs = any of HNRNPA1, HNRNPA2B1 (RCJMB04_2g17), HNRNPA3, HNRNPD, HNRNPH1, HNRNPK, LOC101749377, HNRNPR
  U2 snRNP = complex of SF3B, RBM17, snRNP Sm core complex, SNRPB2, SMNDC1, CHERP, SNRPA1, PUF60, PHF5A, Ghost homologue of U2 snRNA, DDX46, U2SURP, DHX15, SF3A
  SF3B = complex of Ghost homologue of SF3B2, SF3B5, DDX42, SF3B3, SF3B1, SF3B4, Ghost homologue of SF3B6
  snRNP Sm core complex = complex of 2xMe-SNRPD1, SNRPE, SNRPGP15, SNRPD2, 2xMe-SNRPD3, SNRPF, Me2-R108,R112-SNRPB
  2xMe-SNRPD1: with 2 x monomethylated residue
  2xMe-SNRPD3: with 2 x monomethylated residue
  Me2-R108,R112-SNRPB: with symmetric dimethyl-L-arginine at 108, symmetric dimethyl-L-arginine at 112
  SF3A = complex of SF3A1, SF3A3 (RCJMB04_28g11), SF3A2
  U1 snRNP = complex of snRNP Sm core complex, Ghost homologue of U1 snRNA, Ghost homologue of SNRNP70, Ghost homologue of SNRPC, Ghost homologue of SNRPA
  CPA complex = complex of PP1:PPP1R10, Core CPA complex, RBBP6, CF II:ATP, PAPOLA, PAPOLG, TUT1
  PP1:PPP1R10 = complex of PPP1CA,(PPP1CB), Ghost homologue of PPP1R10
  PPP1CA,(PPP1CB) = any of PPP1CA, PPP1CB
  Core CPA complex = complex of CSTF hexamer, CF I, Ghost homologue of SYMPK, CPSF
  CSTF hexamer = complex of 2 CSTF heterotrimer
  CSTF heterotrimer = complex of CSTF2, CSTF3 (RCJMB04_1m7), CSTF1
  CF I = complex of NUDT21 homodimer, 2 CPSF6,CPSF7
  NUDT21 homodimer = complex of 2 NUDT21
  CPSF6,CPSF7 = any of CPSF6-1, CPSF7
  CPSF = complex of WDR33, FIP1L1, CPSF3:Zn2+, Ghost homologue of CPSF1, CPSF4, CPSF2
  CPSF3:Zn2+ = complex of CPSF3, 2 Zn2+
  CF II:ATP = complex of PCF11, CLP1:ATP
  CLP1:ATP = complex of CLP1, ATP
  PAPOLA, PAPOLG, TUT1 = any of PAPOLA (PAPOLB), PAPOLG
  CPA:Spliceosomal A complex (uncleaved pre-mRNA, RNA Pol II Ser5 dephosphorylated) = complex of Spliceosomal A complex (RNA Pol II Ser5 dephosphorylated), CPA complex
  Spliceosomal A complex (RNA Pol II Ser5 dephosphorylated) = complex of DNAJC8, U2AF, RBM10, RBM25, TCERG1, SUGP1, PPP1R8, Ghost homologue of SRRM2, DDX5, Ghost homologue of CCAR1, Ghost homologue of SRRT, Ghost homologue of DHX9, HTATSF1, U2 snRNP, CDC40, U1 snRNP, capped, methylated pre-mRNP:CBC complex (RNA Pol II Ser5 dephosphorylated), RBM23(2-530), PRPF40A
  capped, methylated pre-mRNP:CBC complex (RNA Pol II Ser5 dephosphorylated) = complex of Alternative Splicing Factors, capped, methylated pre-mRNA:CBC Complex (RNA Pol II dephosphorylated on Ser5)
  capped, methylated pre-mRNA:CBC Complex (RNA Pol II dephosphorylated on Ser5) = complex of RNA Polymerase II holoenzyme complex (dephosphorylated on Ser5):TFIIF complex, Ghost homologue of pre-mRNA, capped and methylated, Cap Binding Complex (CBC)
  RNA Polymerase II holoenzyme complex (dephosphorylated on Ser5):TFIIF complex = complex of RNA Polymerase II holoenzyme complex (dephosphorylated on Ser5), TFIIF
  RNA Polymerase II holoenzyme complex (dephosphorylated on Ser5) = complex of POLR2I, POLR2B, POLR2F, Ghost homologue of POLR2K, POLR2E, POLR2C, POLR2L, Ghost homologue of p-S2(CTD)-POLR2A, POLR2D, Ghost homologue of POLR2J, Ghost homologue of POLR2G, POLR2H
Evidence (PubMed): 31677974, 12185079, 40244850, 24204300, 20516061
Followed by: step 2

Step 2. RBBP6 activates CPSF complex
Equation: K63-Ub + CPA:Spliceosomal A complex (uncleaved pre-mRNA, RNA Pol II Ser5 dephosphorylated) → Ub-K63-CPA:Spliceosomal A complex (uncleaved pre-mRNA, RNA Pol II Ser2 dephosphorylated)
Location: nucleoplasm
Catalysed by: CPA:Spliceosomal A complex (uncleaved pre-mRNA, RNA Pol II Ser5 dephosphorylated), ubiquitin-protein transferase activity (active unit: RBBP6) (EC 6.3.2.19)
Where:
  K63-Ub = any of Ub-63-RPS27A(1-76) (UBA52), Ub-63-UBA52(1-76) (RPS27A)
  Ub-63-RPS27A(1-76) (UBA52): with ubiquitinylated lysine at 63
  Ub-63-UBA52(1-76) (RPS27A): with ubiquitinylated lysine at 63
  Ub-K63-CPA:Spliceosomal A complex (uncleaved pre-mRNA, RNA Pol II Ser2 dephosphorylated) = complex of Ub-K63-CPA complex, Spliceosomal A complex (RNA Pol II Ser5 dephosphorylated)
  Ub-K63-CPA complex = complex of PP1:PPP1R10, Ub-K63-Core CPA complex, RBBP6, CF II:ATP, PAPOLA, PAPOLG, TUT1
  Ub-K63-Core CPA complex = complex of CSTF hexamer, CF I, Ghost homologue of SYMPK, Ub-K63-(NEW)CPSF
  Ub-K63-(NEW)CPSF = complex of Ub-K63-CPSF3:Zn2+, WDR33, FIP1L1, Ghost homologue of CPSF1, CPSF4, CPSF2
  Ub-K63-CPSF3:Zn2+ = complex of Ub-K63-CPSF3, 2 Zn2+
  Ub-K63-CPSF3: with ubiquitinylated lysine
Evidence (PubMed): 35177537, 38503731, 17923699, 35177536

Step 3. NUDT21 dimerizes
Equation: 2 NUDT21 → NUDT21 homodimer
Location: nucleoplasm
Evidence (PubMed): 29249356, 25906188, 21295486, 24814343, 17098938, 36816917, 20695905
Followed by: step 4

Step 4. Formation of the CF I complex
Equation: NUDT21 homodimer + 2 CPSF6,CPSF7 → CF I
Location: nucleoplasm
Evidence (PubMed): 14690600, 18158581, 21295486, 23187700, 9659921, 20695905, 15937220, 8626397

Step 5. Formation of the CF II complex
Equation: CLP1 + PCF11 → CF II
Location: nucleoplasm
Where:
  CF II = complex of CLP1, PCF11
Evidence (PubMed): 30139799, 19217409, 19217410, 15998810, 17495927, 11060040, 23474986, 30840896, 30819644

Step 6. Core CPA complex binds capped pre-mRNA
Equation: Core CPA complex + Spliceosomal A complex (capped, methylated pre-mRNA) → Core CPA complex:Spliceosomal A complex (uncleaved pre-mRNA)
Location: nucleoplasm
Where:
  Core CPA complex:Spliceosomal A complex (uncleaved pre-mRNA) = complex of Core CPA complex, Spliceosomal A complex (capped, methylated pre-mRNA)
Evidence (PubMed): 7935383, 33416026, 25301781, 29186539, 25906188, 40217094, 11585929, 26891005, 21295486, 37661812, 25301780, 29208711, 33440169, 31242075, 29274231, 24149845, 10669729, 39305233, 25403181, 31462423, 30257008, 24478330, 23716637

Step 7. Formation of the CSTF complex
Equation: 2 CSTF2 + 2 CSTF3 (RCJMB04_1m7) + 2 CSTF1 → CSTF hexamer
Location: nucleoplasm
Evidence (PubMed): 18077340, 7935383, 25301781, 21489638, 23948079, 24149845, 26395459, 20463354, 19217410, 21080485, 12408968, 25409906, 25266659, 26700942, 32816001, 27812195, 24957598, 29673127, 20541591, 29186539, 19284619, 33224017, 28180311, 10669729, 16467265, 39305233, 23112178, 30257008, 19887456, 17029590, 25460602, 28334977

Members (89): CDC40, CHERP, CLP1, CPSF2, CPSF3, CPSF4, CPSF6, CPSF7, CSTF1, CSTF2, DDX42, DDX46, DDX5, DHX15, DNAJC8, FIP1L1, GTF2F2, HNRNPA1, HNRNPA3, HNRNPD, HNRNPH1, HNRNPK, HNRNPR, HNRNPU, HTATSF1, LOC101749377, NCBP1, NCBP2, NUDT21, PAPOLB, PAPOLG, PCBP2, PCF11, PHF5A, POLR2B, POLR2C, POLR2D, POLR2E, POLR2F, POLR2H, POLR2I, POLR2L, PPP1CA, PPP1CB, PPP1R8, PRPF40A, PTBP1, PUF60, RBBP6, RBM10, RBM17, RBM23, RBM25, RCJMB04_1m7, RCJMB04_28g11, RCJMB04_2g17, RPS27A, SF3A1, SF3A2, SF3B1, SF3B3, SF3B4, SF3B5, SMNDC1, SNRPA1, SNRPB, SNRPB2, SNRPD1, SNRPD2, SNRPD3, SNRPE, SNRPF, SNRPGP15, SRSF1, SRSF10, SRSF11, SRSF2, SRSF3, SRSF5, SRSF5A, SRSF7, SUGP1, TCERG1, TRA2B, U2AF1, U2SURP, UBA52, WDR33, YBX1

Pathway: mRNA Polyadenylation
Reactome R-GGA-9770562; GO: co-transcriptional mRNA 3'-end processing, cleavage and polyadenylation pathway (GO:0180010)

Part of: mRNA 3'-end processing

Evidence (PubMed): 32527618, 25301781, 12471261, 18288197, 24243805, 10669729, 20695905, 11431479, 30139799, 19217410, 11287430, 27647534, 31267064, 27677860, 11087630, 37013028, 34998928, 22244330, 23306079